Organism: Kluyvera genomosp. 3. Proteins placed by automatic annotation (unreviewed entries).

Sub-pathway: L-histidine from 5-phospho-alpha-D-ribose 1-diphosphate
Step 1 of 9: ATP phosphoribosyltransferase (EC 2.4.2.17). Genes: hisG (GY169_08530, A0A6G9RIX5)
  1-(5-phospho-beta-D-ribosyl)-ATP + diphosphate = 5-phospho-alpha-D-ribose 1-diphosphate + ATP [RHEA:18473]
Step 3 of 9: phosphoribosyl-AMP cyclohydrolase (EC 3.5.4.19); phosphoribosyl-ATP diphosphatase (EC 3.6.1.31). Genes: hisI (GY169_08495, A0A6G9RKN3)
  1-(5-phospho-beta-D-ribosyl)-5'-AMP + H2O = 1-(5-phospho-beta-D-ribosyl)-5-[(5-phospho-beta-D-ribosylamino)methylideneamino]imidazole-4-carboxamide [RHEA:20049]
  1-(5-phospho-beta-D-ribosyl)-ATP + H2O = 1-(5-phospho-beta-D-ribosyl)-5'-AMP + diphosphate + H(+) [RHEA:22828]
Step 4 of 9: 1-(5-phosphoribosyl)-5-[(5-phosphoribosylamino)methylideneamino]imidazole-4-carboxamide isomerase (EC 5.3.1.16). Genes: hisA (GY169_08505, A0A6G9RKQ8)
  1-(5-phospho-beta-D-ribosyl)-5-[(5-phospho-beta-D-ribosylamino)methylideneamino]imidazole-4-carboxamide = 5-[(5-phospho-1-deoxy-D-ribulos-1-ylimino)methylamino]-1-(5-phospho-beta-D-ribosyl)imidazole-4-carboxamide [RHEA:15469]
Step 5 of 9: imidazole glycerol-phosphate synthase (EC 4.3.2.10). Genes: hisF (GY169_08500, A0A6G9RIR7)
  5-[(5-phospho-1-deoxy-D-ribulos-1-ylimino)methylamino]-1-(5-phospho-beta-D-ribosyl)imidazole-4-carboxamide + L-glutamine = D-erythro-1-(imidazol-4-yl)glycerol 3-phosphate + 5-amino-1-(5-phospho-beta-D-ribosyl)imidazole-4-carboxamide + L-glutamate + H(+) [RHEA:24793]
Step 5 of 9: imidazole glycerol-phosphate synthase (EC 4.3.2.10); glutaminase (EC 3.5.1.2). Genes: hisH (GY169_08510, A0A248KIH5)
  5-[(5-phospho-1-deoxy-D-ribulos-1-ylimino)methylamino]-1-(5-phospho-beta-D-ribosyl)imidazole-4-carboxamide + L-glutamine = D-erythro-1-(imidazol-4-yl)glycerol 3-phosphate + 5-amino-1-(5-phospho-beta-D-ribosyl)imidazole-4-carboxamide + L-glutamate + H(+) [RHEA:24793]
  L-glutamine + H2O = L-glutamate + NH4(+) [RHEA:15889]
Step 6 of 9: imidazoleglycerol-phosphate dehydratase (EC 4.2.1.19); histidinol-phosphatase (EC 3.1.3.15). Genes: hisB (GY169_08515, A0A6G9RKL7)
  D-erythro-1-(imidazol-4-yl)glycerol 3-phosphate = 3-(imidazol-4-yl)-2-oxopropyl phosphate + H2O [RHEA:11040]
  L-histidinol phosphate + H2O = L-histidinol + phosphate [RHEA:14465]
Step 7 of 9: histidinol-phosphate transaminase (EC 2.6.1.9). Genes: hisC (GY169_08520, A0A6G9RJD6)
  L-histidinol phosphate + 2-oxoglutarate = 3-(imidazol-4-yl)-2-oxopropyl phosphate + L-glutamate [RHEA:23744]
Step 9 of 9: histidinol dehydrogenase (EC 1.1.1.23). Genes: hisD (GY169_08525, A0A6G9RLP7)
  L-histidinol + 2 NAD(+) + H2O = L-histidine + 2 NADH + 3 H(+) [RHEA:20641]

Pathway: L-histidine biosynthesis (amino-acid biosynthesis) in Kluyvera genomosp. 3.
